# Prolactin signaling pathway - Trichosurus vulpecula (common brushtail)
KEGG pathway tvp04917
Organism: Trichosurus vulpecula (common brushtail) (Eukaryotes > Animals > Mammals > other Metatheria)
Derived from the reference map by orthology, which does not show that the pathway is active here.
Class: Organismal Systems > Endocrine system

Prolactin (PRL) is a polypeptide hormone known to be involved in a wide range of biological functions including osmoregulation, lactation, reproduction, growth and development, endocrinology and metabolism, brain and behavior, and immunomodulation. PRL mediates its action through PRLR, a transmembrane protein of the hematopoietin cytokine receptor superfamily. At the protein level, the long PRLR isoform (long-R) and several short PRLR isoforms (short-R) have been detected. Acting through the long-R, PRL activates many signaling cascades including Jak2/Stat, the major cascade, Src kinase, phosphatidylinositol-3-kinase (PI3K)/AKT, and mitogen-activated protein kinase (MAPK) pathways. PRL cannot activate Jak2/Stat5 through the short-R, but can activate pathways including MAPK and PI3K pathways.

Interactions and regulation (reference wiring, genes placed by orthology):
- PRL activates PRLR.
- PRLR activates JAK2.
- JAK2 activates SHC1 group (SHC1, SHC2, SHC3, SHC4, 118833102 [SHC1], 118844020 [SHC1]).
- SHC1 group activates SRC and GRB2.
- SRC activates PIK3CD group (PIK3CD, PIK3CB, PIK3CA, PIK3R2, PIK3R1, 118848204 [PIK3R1_2_3]).
- PIK3CD group activates Phosphatidylinositol-3,4,5-trisphosphate.
- Phosphatidylinositol-3,4,5-trisphosphate activates AKT2/AKT1/AKT3.
- AKT2/AKT1/AKT3 inhibits FOXO3 by phosphorylation.
- FOXO3 induces expression of GALT.
- GRB2 activates SOS2/SOS1.
- SOS2/SOS1 activates HRAS group (HRAS, NRAS, 118851647 [HRAS], 118830561 [KRAS], 118833361 [KRAS]).
- HRAS group activates RAF1 and MAPK8/MAPK9/MAPK10.
- MAPK8/MAPK9/MAPK10 activates MAPK11 group (MAPK11, MAPK12, MAPK14, MAPK13).
- MAPK11 group activates MAPK3/MAPK1.
- MAPK3/MAPK1 indirectly activates FOS.
- FOS induces expression of CCND1.
- RAF1 activates MAP2K1/MAP2K2 by phosphorylation.
- RAF1 activates PIK3CD group.
- RAF1 activates Phosphatidylinositol-3,4,5-trisphosphate.
- AKT2/AKT1/AKT3 inhibits GSK3B by phosphorylation.
- GSK3B inhibits CCND1 by phosphorylation.
- MAP2K1/MAP2K2 activates MAPK3/MAPK1 by phosphorylation.
- JAK2 activates STAT1 group (STAT1, STAT3, STAT5A, 118845877 [STAT5B]).
- STAT1 group induces expression of CCND1, CISH, TNFSF11, ELF5, LHCGR, ESR1/ESR2, IRF1, PRLR, SLC2A2, GCK, CCND2 and INS.
- CISH inhibits PRLR.
- SOCS1 group (SOCS1, SOCS2, SOCS3, SOCS4, SOCS5, SOCS7, SOCS6) inhibits JAK2 and STAT1 group.
- TNFSF11 activates TNFRSF11A.
- TNFRSF11A indirectly activates NFKB1/RELA.
- NFKB1/RELA induces expression of CCND1.
- CGA/118839746 [LHB] activates LHCGR.
- LHCGR indirectly activates 118828459 [CYP17A].

Genes:
- 118828459: steroid 17alpha-monooxygenase / 17alpha-hydroxyprogesterone deacetylase [K00512; EC 1.14.14.19, 1.14.14.32]
- PIK3CD (118835812): phosphatidylinositol-4,5-bisphosphate 3-kinase catalytic subunit alpha/beta/delta [K00922; EC 2.7.1.153]
- PIK3CB (118838362): phosphatidylinositol-4,5-bisphosphate 3-kinase catalytic subunit alpha/beta/delta [K00922; EC 2.7.1.153]
- PIK3CA (118845776): phosphatidylinositol-4,5-bisphosphate 3-kinase catalytic subunit alpha/beta/delta [K00922; EC 2.7.1.153]
- GALT (118830571): UDPglucose--hexose-1-phosphate uridylyltransferase [K00965; EC 2.7.7.12]
- NFKB1 (118853637): nuclear factor NF-kappa-B p105 subunit [K02580]
- PIK3R2 (118829571): phosphoinositide-3-kinase regulatory subunit alpha/beta/delta [K02649]
- 118848204: phosphoinositide-3-kinase regulatory subunit alpha/beta/delta [K02649]
- PIK3R1 (118852707): phosphoinositide-3-kinase regulatory subunit alpha/beta/delta [K02649]
- 118851647: GTPase HRas [K02833]
- HRAS (118853447): GTPase HRas [K02833]
- GSK3B (118838833): glycogen synthase kinase 3 beta [K03083; EC 2.7.11.26]
- SOS2 (118841826): son of sevenless [K03099]
- SOS1 (118842597): son of sevenless [K03099]
- LHCGR (118844228): lutropin-choriogonadotropic hormone receptor [K04248]
- GRB2 (118847493): growth factor receptor-bound protein 2 [K04364]
- RAF1 (118831413): RAF proto-oncogene serine/threonine-protein kinase [K04366; EC 2.7.11.1]
- MAP2K1 (118829086): mitogen-activated protein kinase kinase 1 [K04368; EC 2.7.12.2]
- MAP2K2 (118849940): mitogen-activated protein kinase kinase 2 [K04369; EC 2.7.12.2]
- MAPK3 (118830980): mitogen-activated protein kinase 1/3 [K04371; EC 2.7.11.24]
- MAPK1 (118847476): mitogen-activated protein kinase 1/3 [K04371; EC 2.7.11.24]
- FOS (118829992): proto-oncogene protein c-fos [K04379]
- MAPK8 (118828245): mitogen-activated protein kinase 8/9/10 (c-Jun N-terminal kinase) [K04440; EC 2.7.11.24]
- MAPK9 (118844016): mitogen-activated protein kinase 8/9/10 (c-Jun N-terminal kinase) [K04440; EC 2.7.11.24]
- MAPK10 (118852741): mitogen-activated protein kinase 8/9/10 (c-Jun N-terminal kinase) [K04440; EC 2.7.11.24]
- MAPK11 (118851558): p38 MAP kinase [K04441; EC 2.7.11.24]
- MAPK12 (118851839): p38 MAP kinase [K04441; EC 2.7.11.24]
- MAPK14 (118856435): p38 MAP kinase [K04441; EC 2.7.11.24]
- MAPK13 (118857305): p38 MAP kinase [K04441; EC 2.7.11.24]
- JAK2 (118832282): Janus kinase 2 [K04447; EC 2.7.10.2]
- AKT2 (118838525): RAC serine/threonine-protein kinase [K04456; EC 2.7.11.1]
- AKT1 (118843286): RAC serine/threonine-protein kinase [K04456; EC 2.7.11.1]
- AKT3 (118846414): RAC serine/threonine-protein kinase [K04456; EC 2.7.11.1]
- CCND1 (118852949): G1/S-specific cyclin-D1 [K04503]
- INS (118852918): insulin [K04526]
- STAT3 (118846384): signal transducer and activator of transcription 3 [K04692]
- SOCS1 (118831747): suppressor of cytokine signaling 1 [K04694]
- SOCS2 (118852129): suppressor of cytokine signaling 2 [K04695]
- SOCS3 (118848893): suppressor of cytokine signaling 3 [K04696]
- SOCS4 (118840977): suppressor of cytokine signaling 4 [K04697]
- SOCS5 (118843511): suppressor of cytokine signaling 5 [K04698]
- SOCS7 (118847825): suppressor of cytokine signaling 6/7 [K04699]
- SOCS6 (118856557): suppressor of cytokine signaling 6/7 [K04699]
- CISH (118831611): cytokine inducible SH2-containing protein [K04701]
- RELA (118853831): transcription factor p65 [K04735]
- PRLR (118833843): prolactin receptor [K05081]
- TNFRSF11A (118834726): tumor necrosis factor receptor superfamily member 11A isoform X1 [K05147]
- PRL (118833868): prolactin [K05439]
- TNFSF11 (118848606): tumor necrosis factor ligand superfamily member 11 [K05473]
- SRC (118841931): tyrosine-protein kinase Src [K05704; EC 2.7.10.2]
- 118833102: SHC-transforming protein 1-like [K06279]
- 118844020: LOW QUALITY PROTEIN: SHC-transforming protein 1-like [K06279]
- SHC1 (118846389): SHC-transforming protein 1 isoform X1 [K06279]
- SLC2A2 (118846080): MFS transporter, SP family, solute carrier family 2 (facilitated glucose transporter), member 2 [K07593]
- 118830561: GTPase HRas-like [K07827]
- 118833361: ras-like protein [K07827]
- NRAS (118856865): GTPase NRas [K07828]
- 118839746: lutropin subunit beta [K08521]
- CGA (118858572): glycoprotein hormones alpha chain [K08522]
- ESR1 (118856706): estrogen receptor alpha [K08550]
- ESR2 (118829394): estrogen receptor beta [K08551]
- FOXO3 (118856334): forkhead box protein O3 [K09408]
- IRF1 (118844154): interferon regulatory factor 1 [K09444]
- CCND2 (118851637): G1/S-specific cyclin-D2 [K10151]
- STAT1 (118836098): signal transducer and activator of transcription 1 [K11220]
- STAT5A (118846383): signal transducer and activator of transcription 5A [K11223]
- 118845877: signal transducer and activator of transcription 5B [K11224]
- GCK (118843668): glucokinase [K12407; EC 2.7.1.2]
- ELF5 (118852599): E74-like factor 5 [K17101]
- SHC2 (118858308): SHC-transforming protein 2 [K17447]
- SHC3 (118834894): SHC-transforming protein 3 [K17448]
- SHC4 (118828960): SHC-transforming protein 4 [K17449]
